A KEGG organism pathway
Organism: Acetobacter tropicalis (Prokaryotes > Bacteria > Alphaproteobacteria > Acetobacter)
Genes are placed on KEGG's reference pathway by orthology. The organism may not use every step.

Genes:
cysE (CIW82_09985): serine O-acetyltransferase [K00640; EC 2.3.1.30]

Name of this pathway: Exopolysaccharide biosynthesis - Acetobacter tropicalis
KEGG pathway ato00543
Class: Metabolism > Glycan biosynthesis and metabolism
